Organism: Rattus norvegicus (translated from human by orthology)

Regulation collected from pathway and interaction resources:
Lhx2 induces transcription of [this gene product] [Pavlidis2021; PMID 17350283]

Target: A6JG74
Identifier: A6JG74